Lelliottia_amnigena_S34_bc34_testmultiplegenomes (TheMEMOLab/SalmonMicrobialGenomeAtlas_SMGA): genome-scale metabolic model of Lelliottia amnigena
File Lelliottia_amnigena_S34_bc34_testmultiplegenomes.mat in the GitHub repository TheMEMOLab/SalmonMicrobialGenomeAtlas_SMGA.
Created by DEMETER, Molecular Systems Physiology group

The model has 1532 reactions, 1266 metabolites and 1704 genes. Metabolites by compartment: cytosol 1120, extracellular space 146.

Subsystems (reactions, genes):
- Transport, extracellular: 185, 385
- Glycerophospholipid metabolism: 161, 33
- Exchange/demand reaction: 156, 127
- Fatty acid synthesis: 101, 19
- Nucleotide interconversion: 89, 77
- Cell wall biosynthesis: 48, 55
- Glycolysis/gluconeogenesis: 38, 73
- Arginine and proline metabolism: 36, 52
- Methionine and cysteine metabolism: 31, 64
- Lipopolysaccharide biosynthesis: 30, 24
- Pyruvate metabolism: 27, 62
- Reactions with no subsystem: 26, 115
- Pentose phosphate pathway: 25, 38
- Glycine, serine, alanine, and threonine metabolism: 24, 45
- Starch and sucrose metabolism: 23, 31
- Folate metabolism: 23, 25
- NAD metabolism: 23, 36
- Fatty acid oxidation: 22, 14
- Pentose and glucuronate interconversions: 22, 46
- Ubiquinone and other terpenoid-quinone biosynthesis: 22, 26
- Citric acid cycle: 22, 42
- Pyrimidine synthesis: 22, 16
- Valine, leucine, and isoleucine metabolism: 19, 29
- Peptide metabolism: 18, 11
- Aminosugar metabolism: 16, 22
- Purine synthesis: 15, 15
- Histidine metabolism: 15, 20
- Vitamin B6 metabolism: 14, 16
- Terpenoid backbone biosynthesis: 14, 12
- Pyrimidine catabolism: 13, 19
- Vitamin B2 metabolism: 13, 23
- Phenylalanine metabolism: 13, 31
- Fructose and mannose metabolism: 13, 16
- Purine catabolism: 12, 18
- Vitamin B12 metabolism: 12, 5
- CoA synthesis: 12, 11
- Lysine metabolism: 11, 15
- Galactose metabolism: 10, 17
- Glutamate metabolism: 9, 23
- Tryptophan metabolism: 9, 16
- Alanine and aspartate metabolism: 9, 30
- Heme synthesis: 9, 12
- Glutathione metabolism: 8, 23
- Thiamine metabolism: 8, 6
- Glyoxylate and dicarboxylate metabolism: 8, 34
- Tyrosine metabolism: 7, 18
- Urea cycle: 7, 26
- Biotin metabolism: 7, 12
- Sulfur metabolism: 7, 16
- Propanoate metabolism: 6, 11
- Ascorbate and aldarate metabolism: 5, 5
- Butanoate metabolism: 5, 16
- Plant polysaccharide degradation: 5, 4
- Nucleotide salvage pathway: 4, 4
- Others: 4, 10
- Cholesterol metabolism: 4, 3
- Unassigned: 4, 5
- Methane metabolism: 3, 4
- Nucleotide sugar metabolism: 3, 4
- Nitrogen metabolism: 3, 2
- Inositol phosphate metabolism: 3, 2
- ROS detoxification: 3, 10
- Aminobenzoate degradation: 2, 6
- Beta-alanine metabolism: 2, 2
- Biosynthesis of siderophore group nonribosomal peptides: 2, 3
- Histone phosphorylation: 2, 6
- Oxidative phosphorylation: 2, 6
- Selenoamino acid metabolism: 2, 2
- Tetrahydrobiopterin metabolism: 1, 1
- Miscellaneous: 1, 3
- Squalene and cholesterol synthesis: 1, 1
- Lipoate metabolism: 1, 2